Methylglyoxal degradation in Monodon monoceros

Class: Secondary metabolite metabolism. Proteins placed by automatic annotation (unreviewed entries).

Sub-pathway: (R)-lactate from methylglyoxal
Step 1 of 2: lactoylglutathione lyase (EC 4.4.1.5). Genes: GLO1 (A0A8C6BNH3)
  (R)-S-lactoylglutathione = methylglyoxal + glutathione [RHEA:19069]
